Clusters of the STRING functional association network
Organism: Bordetella hinzii

Vgr protein, OB-fold domain superfamily, and Protein transmembrane transport: AKQ53675.1, AKQ53676.1, hcp1, AKQ53680.1, AKQ53682.1
Mixed, incl. Sulfur metabolism, and SsuA/THI5-like: azr, cmpB, rutA, soxC_2, AKQ54894.1, recR, bbsF_5, ssuA_2, tauB_2, ssuC_1, ssuB_1, ssuA_3, ssuC_2, mltF, yigZ, AKQ55562.1, amnD_2, cmpD_1, ssuC_3, AKQ55567.1, alkJ_2, AKQ55570.1, dps2, ntaA_1, ssuE, AKQ56059.1, ydjP, pgdA_1, cmpD_2, ssuC_4, ssuA_4, echA8_8, frc_8, gatA_4, AKQ56068.1, msuD, AKQ57008.1, ssuA_5, ssuC_5, ssuC_6, ssuB_2, ntaA_2, pgdA_5, AKQ57848.1, cmpD_3, ssuC_7, gno_3, tsaC1_3
Mixed, incl. Sulfur metabolism, and SsuA/THI5-like: azr, cmpB, rutA, soxC_2, AKQ54894.1, recR, bbsF_5, ssuA_2, tauB_2, ssuC_1, ssuB_1, ssuA_3, ssuC_2, mltF, yigZ, AKQ55562.1, amnD_2, cmpD_1, ssuC_3, AKQ55567.1, alkJ_2, AKQ55570.1, dps2, ntaA_1, ssuE, ssuA_4, msuD, AKQ57008.1, ssuA_5, ssuC_5, ssuC_6, ssuB_2, ntaA_2, AKQ57848.1, cmpD_3, ssuC_7, gno_3, tsaC1_3
Mixed, incl. Sulfur metabolism, and Nitrilotriacetate monooxygenase component A/pristinamycin IIA synthase subunit A: azr, cmpB, rutA, soxC_2, AKQ54894.1, recR, bbsF_5, ssuA_2, tauB_2, ssuC_1, ssuB_1, ssuA_3, ssuC_2, mltF, yigZ, ntaA_1, ssuE, ssuA_4, msuD, AKQ57008.1, ssuA_5, ssuC_5, ssuC_6, ssuB_2, ntaA_2, AKQ57848.1, cmpD_3, ssuC_7, gno_3, tsaC1_3
Mixed, incl. Sulfur metabolism, and Nitrilotriacetate monooxygenase component A/pristinamycin IIA synthase subunit A: cmpB, rutA, soxC_2, ssuB_1, ssuA_3, ssuC_2, mltF, yigZ, ntaA_1, ssuE, ssuA_4, msuD, AKQ57008.1, ssuA_5, ssuC_5, ssuC_6, ssuB_2, ntaA_2, AKQ57848.1, cmpD_3, ssuC_7, gno_3, tsaC1_3
Sulfur metabolism, and Nitrilotriacetate monooxygenase component A/pristinamycin IIA synthase subunit A: cmpB, rutA, soxC_2, ssuB_1, ssuA_3, ssuC_2, mltF, yigZ, ntaA_1, ssuE, ssuA_4, msuD, AKQ57008.1, ssuA_5, ssuC_5, ssuC_6, ssuB_2, ntaA_2
Sulfur metabolism: cmpB, rutA, ssuE, ssuA_4, msuD, AKQ57008.1, ssuA_5, ssuC_5, ssuC_6, ssuB_2, ntaA_2
Alkanesulfonate transmembrane transporter activity, and ABC transporter, phosphonate, periplasmic substrate-binding protein: cmpB, ssuA_4, ssuA_5, ssuC_5, ssuC_6, ssuB_2
Mixed, incl. Bacterial extracellular solute-binding proteins, family 3, and Alkanesulfonate transmembrane transporter activity: ssuB_1, ssuA_3, ssuC_2, mltF, yigZ
SsuA/THI5-like, and KR domain: AKQ57848.1, cmpD_3, ssuC_7, gno_3, tsaC1_3
Mixed, incl. Response to radiation, and Topoisomerases, DnaG-type primases, OLD family nucleases and RecR proteins: AKQ54894.1, recR, bbsF_5, ssuA_2, tauB_2, ssuC_1
Mixed, incl. Choline metabolic process, and SsuA/THI5-like: cmpD_1, ssuC_3, AKQ55567.1, alkJ_2, AKQ55570.1
Mixed, incl. Amidase, conserved site, and Enoyl-CoA hydratase/isomerase, conserved site: AKQ56059.1, ydjP, cmpD_2, ssuC_4, echA8_8, frc_8, gatA_4, AKQ56068.1
Mixed, incl. Imelysin, and Polysaccharide binding: ydfH_2, atzE_1, AKQ54545.1, tauB_1, ssuA_1, irpA, AKQ54550.1, AKQ54551.1, AKQ54552.1, mscS, apbE, AKQ54676.1, AKQ54677.1, AKQ54678.1, AKQ54679.1
Mixed, incl. Imelysin, and ABC transporter, ferric cation import, FbpC: ydfH_2, atzE_1, AKQ54545.1, tauB_1, ssuA_1, irpA, AKQ54550.1, AKQ54551.1, AKQ54552.1, mscS
Mixed, incl. ABC transporter, ferric cation import, FbpC, and Atrazine degradation: ydfH_2, atzE_1, AKQ54545.1, tauB_1, ssuA_1
Imelysin, and Mechanosensitive ion channel MscS, C-terminal: irpA, AKQ54550.1, AKQ54551.1, AKQ54552.1, mscS
Mixed, incl. Polysaccharide binding, and Protein of unknown function DUF4198: apbE, AKQ54676.1, AKQ54677.1, AKQ54678.1, AKQ54679.1
Mixed, incl. glutaminyl-tRNA synthase (glutamine-hydrolyzing) activity, and Regulation of cell cycle: gatA_1, minE, minD_2, minC, glnS, gatA_3, gatC, gatA_5, gatB, atzE_4, gatA_6
Mixed, incl. Glycine betaine transport, and Organic cation transmembrane transporter activity: AKQ56110.1, betT, opuAA, proW, proX
Mixed, incl. Sulfur metabolism, and NlpA lipoprotein: AKQ53572.1, AKQ53573.1, AKQ53574.1, AKQ53575.1, bigR, AKQ53577.1, AKQ53578.1, AKQ53715.1, sir, AKQ54664.1, ycaD, cysJ, AKQ54686.1, AKQ54688.1, AKQ54689.1, AKQ54765.1, metQ_1, tauD, AKQ56181.1, yjcF, AKQ56183.1, arsB, AKQ56185.1, sseA, AKQ56361.1, AKQ56362.1, cysNC, cysD, cysH, cysA_5, cysW_2, cysT, sbp, tusA_1, metQ_2, metI, metN, metQ_3, AKQ57683.1, tusA_2
Mixed, incl. Sulfur metabolism, and NlpA lipoprotein: AKQ53572.1, AKQ53573.1, AKQ53574.1, AKQ53575.1, bigR, AKQ53577.1, AKQ53578.1, AKQ53715.1, sir, cysJ, AKQ54765.1, metQ_1, tauD, sseA, AKQ56361.1, AKQ56362.1, cysNC, cysD, cysH, cysA_5, cysW_2, cysT, sbp, tusA_1, metQ_2, metI, metN, metQ_3, AKQ57683.1, tusA_2
Sulfur metabolism, and NlpA lipoprotein: AKQ53715.1, sir, cysJ, metQ_1, tauD, sseA, AKQ56361.1, AKQ56362.1, cysNC, cysD, cysH, cysA_5, cysW_2, cysT, sbp, metQ_2, metI, metN, metQ_3
Sulfur metabolism: AKQ53715.1, sir, cysJ, tauD, sseA, cysNC, cysD, cysH, cysA_5, cysW_2, cysT, sbp
ABC-type sulfate transporter activity, and Sulfate reduction: cysNC, cysD, cysH, cysA_5, cysW_2, cysT, sbp
glutaminyl-tRNA synthase (glutamine-hydrolyzing) activity: gatA_1, gatA_3, gatC, gatA_5, gatB
NlpA lipoprotein, and Sulfur amino acid transport: metQ_1, metQ_2, metI, metN, metQ_3
Mixed, incl. Polyphosphate kinase 2 (PPK2), and HIT domain: AKQ53572.1, AKQ53573.1, AKQ53574.1, AKQ53575.1, bigR, AKQ53577.1, AKQ53578.1, AKQ54765.1
Mixed, incl. Citrate transporter, and UDP-N-acetylglucosamine metabolic process: AKQ54664.1, ycaD, AKQ54686.1, AKQ54688.1, AKQ54689.1, AKQ56181.1, yjcF, AKQ56183.1, arsB, AKQ56185.1
Mixed, incl. Citrate transporter, and UDP-N-acetylglucosamine metabolic process: AKQ56181.1, yjcF, AKQ56183.1, arsB, AKQ56185.1
Mixed, incl. Transcription regulator IclR, C-terminal, and Galactonate metabolic process: pcaR_1, dgoT, dgoD_1, dgoA, AKQ53789.1, kdgR_1, AKQ53792.1, kdgR_2, kipR_3, rhmR, AKQ54139.1, allR, iclR_2, iclR_3, iclR_4, pcaR_3, iclR_5, atzF, accA1_1, yjjM, AKQ54640.1, sigR, AKQ54642.1, pcaR_5, kipR_4, kipR_5, iclR_6, AKQ55829.1, gylR, AKQ55832.1, bbsF_7, AKQ55834.1, iclR_7, iclR_8, kipR_6, kipR_7, AKQ57082.1, kdgK, kdgA, srpS, kdgR_4, AKQ57510.1, kipI, kipA, pxpA, iclR_9, kipR_8
Transcription regulator IclR, C-terminal, and Galactonate metabolic process: pcaR_1, dgoT, dgoD_1, dgoA, AKQ53789.1, kdgR_1, AKQ53792.1, kdgR_2, kipR_3, rhmR, AKQ54139.1, allR, iclR_2, iclR_3, iclR_4, pcaR_3, iclR_5, atzF, accA1_1, yjjM, AKQ54640.1, sigR, AKQ54642.1, pcaR_5, kipR_4, kipR_5, iclR_6, iclR_7, iclR_8, kipR_6, kipR_7, AKQ57082.1, kdgK, kdgA, srpS, kdgR_4, AKQ57510.1, kipI, kipA, pxpA, iclR_9, kipR_8
Transcription regulator IclR, C-terminal, and Galactonate metabolic process: pcaR_1, dgoT, dgoD_1, dgoA, AKQ53789.1, kdgR_1, AKQ53792.1, kdgR_2, kipR_3, rhmR, AKQ54139.1, allR, iclR_2, iclR_3, iclR_4, pcaR_3, iclR_5, pcaR_5, kipR_4, kipR_5, iclR_6, iclR_7, iclR_8, kipR_6, kipR_7, AKQ57082.1, kdgK, kdgA, srpS, kdgR_4, AKQ57510.1, kipI, kipA, pxpA, iclR_9, kipR_8
Transcription regulator IclR, C-terminal: pcaR_1, AKQ53792.1, kdgR_2, kipR_3, allR, iclR_2, iclR_3, iclR_4, pcaR_3, iclR_5, pcaR_5, kipR_4, kipR_5, iclR_6, iclR_7, iclR_8, kipR_6, kipR_7, kdgR_4, AKQ57510.1, kipI, kipA, pxpA, iclR_9, kipR_8
Transcription regulator IclR, C-terminal: kdgR_2, kipR_3, allR, iclR_2, iclR_3, iclR_4, pcaR_3, iclR_5, pcaR_5, kipR_4, kipR_5, iclR_6, iclR_7, iclR_8, kipR_6, kdgR_4, iclR_9, kipR_8
Helix_turn_helix isocitrate lyase regulation: kdgR_2, kipR_3, allR, pcaR_3, pcaR_5, kipR_5
Helix_turn_helix isocitrate lyase regulation: iclR_3, iclR_6, iclR_7, kipR_6, iclR_9
Cyclophilin-like domain superfamily, and Glyoxalase/fosfomycin resistance/dioxygenase domain: AKQ53792.1, AKQ57510.1, kipI, kipA, pxpA
Galactonate metabolic process, and Helix_turn_helix isocitrate lyase regulation: dgoT, dgoD_1, dgoA, AKQ53789.1, kdgR_1
Mixed, incl. Atrazine degradation, and Hydrocarbon metabolic process: atzF, accA1_1, yjjM, AKQ54640.1, sigR, AKQ54642.1
